AMP biosynthesis via salvage pathway in Taenia asiatica

Class: Purine metabolism. Proteins placed by automatic annotation (unreviewed entries).

Sub-pathway: AMP from adenosine
Step 1 of 1: adenosine kinase (EC 2.7.1.20). Genes: TASK_LOCUS4815 (A0A0R3W488)
  adenosine + ATP = AMP + ADP + H(+) [RHEA:20824]
